Propanoyl-CoA Degradation (SMP0645760)

Organism: Bacteroides fluxus YIT 12057
Category: Metabolite Pathway / Metabolic
Propagated by homology from SMP0002069

Reactions among these elements
1. Succinyl-CoA <=> R-Methylmalonyl-CoA; catalysed by methylmalonyl-CoA mutase

Proteins
Methylmalonyl-CoA mutase

Genes in the diagram
HMPREF9446_02689, menB, HMPREF9446_02768

Compounds and other labels in the diagram
Adenosine diphosphate; Adenosine triphosphate; Adenosylcobalamin; Carbon dioxide; Hydrogen carbonate; Hydrogen Ion; Phosphate; Propionic acid; Propionyl-CoA; R-Methylmalonyl-CoA; S-Methylmalonyl-CoA; Succinate; Succinic acid; Succinyl-CoA

Description
The degradation of propanoyl-CoA starts with propanoyl-CoA undergoing a decarboxylase reaction by reacting with hydrogen carbonate and ATP resulting in the release of a phosphate, an ADP, a hydrogen ion and an S-methylmalonyl-CoA. This compound in turn reacts through an epimerase reaction resulting in the release of a R-methylmalonyl-CoA. This compound in turn can undergo a reversible reaction through a methylmalonyl-CoA mutase resulting in the release of a succinyl-CoA. This compound can be converted back to R-methylmalonyl-CoA through a methylmalonyl-CoA mutase. Methylmalonyl-CoA can then be converted into propanoyl-CoA through a methylmalonyl CoA decarboxylase . This compound in turn reacts with a succinate through a propionyl-CoA succinate CoA transferase resulting in the release of a propanoate and a succinyl-CoA.